# External stimuli response > virus > virus infection

Organism: Sorghum bicolor
Source: MapMan bin assignment (PLAZA 5.0)

External stimuli response > virus > virus infection > susceptibility factor (EXA1) (1):
LOC8079907

External stimuli response > virus > virus infection > resistance factor (BTR1) (1):
LOC8059700

Identifier: 26.11.3
Parent bin: External stimuli response > virus
Child terms with annotated genes: External stimuli response > virus > virus infection > susceptibility factor (EXA1) (1); External stimuli response > virus > virus infection > resistance factor (BTR1) (1)
